Pantothenate/CoA biosynthesis in Flavivirga eckloniae ECD14

Genome GCF_002886045.1 (Bacteroidota); 7 of 13 orthologous groups present.

- PanB, Ketopantoate hydroxymethyltransferase (COG0413; EC 2.1.2.11): C1H87_RS01770 (WP_102754174.1, 272 aa)
  (6R)-5,10-methylene-5,6,7,8-tetrahydrofolate + 3-methyl-2-oxobutanoate + H2O = 2-dehydropantoate + (6S)-5,6,7,8-tetrahydrofolate
- PanD, Aspartate 1-decarboxylase (COG0853; EC 4.1.1.11): C1H87_RS10765 (WP_102755811.1, 116 aa)
  L-aspartate + H(+) = beta-alanine + CO2
- GadA, Aspartate 1-decarboxylase (COG0076; EC 4.1.1.11): C1H87_RS03160 (WP_102754425.1, 456 aa)
  L-aspartate + H(+) = beta-alanine + CO2
- PanC, Pantothenate synthetase (pantoate--beta-alanine ligase, AMP-forming) (COG0414; EC 6.3.2.1): C1H87_RS10770 (WP_102755812.1, 283 aa)
  (R)-pantoate + beta-alanine + ATP = (R)-pantothenate + AMP + diphosphate + H(+)
- CoaBC, Phosphopantothenoylcysteine synthetase (COG0452; EC 4.1.1.36;EC 6.3.2.5): C1H87_RS03495 (WP_102754488.1, 403 aa)
  N-[(R)-4-phosphopantothenoyl]-L-cysteine + H(+) = (R)-4'-phosphopantetheine + CO2; (R)-4'-phosphopantothenate + L-cysteine + CTP = N-[(R)-4-phosphopantothenoyl]-L-cysteine + CMP + diphosphate + H(+)
- CoaD, Phosphopantetheine adenylyltransferase (COG0669; EC 2.7.7.3): C1H87_RS17710 (WP_102757095.1, 151 aa)
  (R)-4'-phosphopantetheine + ATP + H(+) = 3'-dephospho-CoA + diphosphate
- CoaE, Dephospho-CoA kinase (COG0237; EC 2.7.1.24): C1H87_RS03465 (WP_102754483.1, 194 aa)
  3'-dephospho-CoA + ATP = ADP + CoA + H(+)
Not found in this genome: PanE (COG1893), aPPS (COG1701), CoaA (COG1072), PanK (COG5146), PoK (COG1829), CAB4 (COG1019)
